# KCTD5
Organism: Homo sapiens

Predicted complexes listed under this subunit:
- TMEM45A, KCTD5 [hu.MAP3]
- KCTD2, TMEM45A, KCTD5 [hu.MAP3]
- KCTD2, TMEM45A, KCTD5, KCND2 [hu.MAP3]
- SLC1A3, KCTD2, TMEM45A, KCTD5 [hu.MAP2]